A KEGG organism pathway
Organism: Ligilactobacillus agilis (Prokaryotes > Bacteria > Bacilli > Ligilactobacillus)
Genes are placed on KEGG's reference pathway by orthology. The organism may not use every step.

Reactions
  L-Asparaginyl-tRNA(Asn) => L-Aspartyl-tRNA(Asn). L-Asparaginyl-tRNA(Asn) + L-Glutamate + Orthophosphate + ADP <=> L-Aspartyl-tRNA(Asn) + L-Glutamine + ATP + H2O (R04212, EC 6.3.5.6). Catalysed by aspartyl-tRNA(Asn)/glutamyl-tRNA(Gln) amidotransferase subunit A: gatA (BEN83_07540).
  L-Glutamate => L-Glutamyl-tRNA(Gln). ATP + L-Glutamate + tRNA(Gln) <=> AMP + Diphosphate + L-Glutamyl-tRNA(Gln) (R03651, EC 6.1.1.24). Catalysed by nondiscriminating glutamyl-tRNA synthetase: BEN83_00765.
  Glutaminyl-tRNA => L-Glutamyl-tRNA(Gln). Glutaminyl-tRNA + L-Glutamate + Orthophosphate + ADP <=> L-Glutamyl-tRNA(Gln) + L-Glutamine + ATP + H2O (R03905, EC 6.3.5.7). Catalysed by aspartyl-tRNA(Asn)/glutamyl-tRNA(Gln) amidotransferase subunit A: gatA.
  L-Glutamate => L-Glutamyl-tRNA(Glu). tRNA(Glu) + L-Glutamate + ATP <=> L-Glutamyl-tRNA(Glu) + Diphosphate + AMP (R05578, EC 6.1.1.24). Catalysed by nondiscriminating glutamyl-tRNA synthetase: BEN83_00765.

Other genes on the map
  BEN83_00230: tRNA-Ala [K14218]
  BEN83_01935: tRNA-Ala [K14218]
  BEN83_07955: tRNA-Ala [K14218]
  BEN83_10480: tRNA-Ala [K14218]
  BEN83_00920: tRNA-Arg [K14219]
  BEN83_01985: tRNA-Arg [K14219]
  BEN83_05460: tRNA-Arg [K14219]
  BEN83_05935: tRNA-Arg [K14219]
  BEN83_07645: tRNA-Arg [K14219]
  BEN83_10520: tRNA-Arg [K14219]
  BEN83_00245: tRNA-Asn [K14220]
  BEN83_01950: tRNA-Asn [K14220]
  BEN83_07115: tRNA-Asn [K14220]
  BEN83_08175: tRNA-Asn [K14220]
  BEN83_02015: tRNA-Asp [K14221]
  BEN83_02045: tRNA-Asp [K14221]
  BEN83_04710: tRNA-Asp [K14221]
  BEN83_05915: tRNA-Asp [K14221]
  BEN83_07095: tRNA-Asp [K14221]
  BEN83_05885: tRNA-Cys [K14222]
  BEN83_07065: tRNA-Cys [K14222]
  BEN83_00285: tRNA-Gln [K14223]
  BEN83_02405: tRNA-Gln [K14223]
  BEN83_05890: tRNA-Gln [K14223]
  BEN83_07070: tRNA-Gln [K14223]
  BEN83_07075: tRNA-Gln [K14223]
  BEN83_00250: tRNA-Glu [K14224]
  BEN83_01955: tRNA-Glu [K14224]
  BEN83_02035: tRNA-Glu [K14224]
  BEN83_06220: tRNA-Glu [K14224]
  BEN83_07105: tRNA-Glu [K14224]
  BEN83_01975: tRNA-Gly [K14225]
  BEN83_02020: tRNA-Gly [K14225]
  BEN83_02265: tRNA-Gly [K14225]
  BEN83_05945: tRNA-Gly [K14225]
  BEN83_07935: tRNA-Gly [K14225]
  BEN83_10510: tRNA-Gly [K14225]
  BEN83_05895: tRNA-His [K14226]
  BEN83_07080: tRNA-His [K14226]
  BEN83_02025: tRNA-Ile [K14227]
  BEN83_07960: tRNA-Ile [K14227]
  BEN83_10475: tRNA-Ile [K14227]
  BEN83_00330: tRNA-Leu [K14228]
  BEN83_01980: tRNA-Leu [K14228]
  BEN83_02100: tRNA-Leu [K14228]
  BEN83_04720: tRNA-Leu [K14228]
  BEN83_05880: tRNA-Leu [K14228]
  BEN83_05940: tRNA-Leu [K14228]
  BEN83_05955: tRNA-Leu [K14228]
  BEN83_07060: tRNA-Leu [K14228]
  BEN83_10515: tRNA-Leu [K14228]
  BEN83_01965: tRNA-Lys [K14229]
  BEN83_05960: tRNA-Lys [K14229]
  BEN83_09790: tRNA-Lys [K14229]
  BEN83_09795: tRNA-Lys [K14229]
  BEN83_10500: tRNA-Lys [K14229]
  BEN83_01995: tRNA-Met [K14230]
  BEN83_02000: tRNA-Met [K14230]
  BEN83_02010: tRNA-Met [K14230]
  BEN83_02040: tRNA-Met [K14230]
  BEN83_05925: tRNA-Met [K14230]
  BEN83_04705: tRNA-Phe [K14231]
  BEN83_05910: tRNA-Phe [K14231]
  BEN83_07090: tRNA-Phe [K14231]
  BEN83_01990: tRNA-Pro [K14232]
  BEN83_05930: tRNA-Pro [K14232]
  BEN83_10525: tRNA-Pro [K14232]
  BEN83_10530: tRNA-Pro [K14232]
  BEN83_02005: tRNA-Ser [K14233]
  BEN83_02030: tRNA-Ser [K14233]
  BEN83_04715: tRNA-Ser [K14233]
  BEN83_04970: tRNA-Ser [K14233]
  BEN83_05920: tRNA-Ser [K14233]
  BEN83_07110: tRNA-Ser [K14233]
  BEN83_00255: tRNA-Thr [K14234]
  BEN83_01970: tRNA-Thr [K14234]
  BEN83_05950: tRNA-Thr [K14234]
  BEN83_07630: tRNA-Thr [K14234]
  BEN83_07925: tRNA-Thr [K14234]
  BEN83_10505: tRNA-Thr [K14234]
  BEN83_04700: tRNA-Trp [K14235]
  BEN83_05900: tRNA-Trp [K14235]
  BEN83_00280: tRNA-Tyr [K14236]
  BEN83_05905: tRNA-Tyr [K14236]
  BEN83_07085: tRNA-Tyr [K14236]
  BEN83_01960: tRNA-Val [K14237]
  BEN83_05965: tRNA-Val [K14237]
  BEN83_07100: tRNA-Val [K14237]
  BEN83_07940: tRNA-Val [K14237]
  BEN83_10495: tRNA-Val [K14237]
  BEN83_07530: aspartyl/glutamyl-tRNA amidotransferase subunit
  BEN83_07545: asparaginyl/glutamyl-tRNA amidotransferase subunit

This pathway is Aminoacyl-tRNA biosynthesis - Ligilactobacillus agilis.
KEGG pathway lagl00970
Class: Genetic Information Processing > Translation
